UBE2L5
Organism: Homo sapiens
Evidence: text mining, prediction, high-throughput screens or automatic expansion of pathway diagrams; not curated as such by hand
Identifier: A0A1B0GUS4
Protein name: Ubiquitin-conjugating enzyme E2 L5

Text-mined or predicted regulation:
1. Transcription factors without a cited paper, each regulates transcription of UBE2L5: CEBPA, CTCF, EGR1, ESR1, ETS1, FOS, GATA2, GATA3, HNF4A, MITF, TFAP2C, ZNF263 [PAZAR, DoRothEA confidence D]